Organism: Chryseobacterium potabilaquae. Proteins placed by automatic annotation (unreviewed entries).

Sub-pathway: protein N(6)-(lipoyl)lysine from octanoyl-[acyl-carrier-protein]
Step 1 of 2: lipoyl(octanoyl) transferase (EC 2.3.1.181). Genes: lipB (CHRY9293_00023, A0A6N4X2K7)
  octanoyl-[ACP] + L-lysyl-[protein] = N(6)-octanoyl-L-lysyl-[protein] + holo-[ACP] + H(+) [RHEA:17665]
Step 2 of 2: lipoyl synthase (EC 2.8.1.8). Genes: lipA (CHRY9293_00922, A0A6N4X8M2)
  [[Fe-S] cluster scaffold protein carrying a second [4Fe-4S](2+) cluster] + N(6)-octanoyl-L-lysyl-[protein] + 2 oxidized [2Fe-2S]-[ferredoxin] + 2 S-adenosyl-L-methionine + 4 H(+) = [[Fe-S] cluster scaffold protein] + N(6)-[(R)-dihydrolipoyl]-L-lysyl-[protein] + 4 Fe(3+) + 2 hydrogen sulfide + 2 5'-deoxyadenosine + 2 L-methionine + 2 reduced [2Fe-2S]-[ferredoxin] [RHEA:16585]

Pathway: protein lipoylation via endogenous pathway (protein modification) in Chryseobacterium potabilaquae.
